Benzoate degradation - Propionibacterium freudenreichii subsp. shermanii CIRM-BIA1
KEGG pathway pfr00362
Organism: Propionibacterium freudenreichii subsp. shermanii CIRM-BIA1 (Prokaryotes > Bacteria > Actinomycetota > Propionibacterium)
Projected from a reference pathway through KEGG orthologs, so not all of it need apply to this organism.
Class: Metabolism > Xenobiotics biodegradation and metabolism

[Reactions]
  2-Carboxy-2,5-dihydro-5-oxofuran-2-acetate <=> 2-Oxo-2,3-dihydrofuran-5-acetate. 2-Carboxy-2,5-dihydro-5-oxofuran-2-acetate <=> 2-Oxo-2,3-dihydrofuran-5-acetate + CO2 (R03470, EC 4.1.1.44). Catalysed by 4-carboxymuconolactone decarboxylase: pcaC1 (PFREUD_07010), pcaC2 (PFREUD_19900).
  Acetoacetyl-CoA => Acetyl-CoA. 2 Acetyl-CoA <=> CoA + Acetoacetyl-CoA (R00238, EC 2.3.1.9). Catalysed by acetyl-CoA C-acetyltransferase: mmgA (PFREUD_02820).
